Cofactor and Prosthetic Group Biosynthesis in Candidatus Nitrosopelagicus brevis
Subsystem of KBase model GCF_000812185.1, a genome-scale metabolic model of Candidatus Nitrosopelagicus brevis. It holds 5 reactions and 3 genes.
The model file names no subsystems; reactions are grouped by the subsystem or pathway that their identifiers have in BiGG, VMH, KEGG or MetaCyc, so a group may be only a fragment of its pathway.

reaction | equation | compartment | EC | gene rule | PMID
Biotin synthase | S-Adenosyl-L-methionine + S + Dethiobiotin → L-Methionine + H+ + BIOT + 5'-Deoxyadenosine | cytosol | 2.8.1.6 | bioB | -
thiazole phosphate synthesis | ATP + L-Tyrosine + L-Cysteine + 1-deoxy-D-xylulose5-phosphate → H2O + CO2 + PPi + AMP + L-Alanine + 2 H+ + 4-Methyl-5--2-phosphoethyl-thiazole + 4-Hydroxy-benzylalcohol | cytosol | - | T478_RS07180 | -
Cobalt-precorrin-2 C(20)-methyltransferase | S-Adenosyl-L-methionine + 2 H+ + Cobalt-precorrin 2 ⇌ S-Adenosyl-homocysteine + Cobalt-precorrin 3 | cytosol | 2.1.1.151 | cobI | -
4-amino-2-methyl-5-phosphomethylpyrimidine synthetase | H2O + NAD + AIR → NADH + 2 Formate + 4 H+ + 4-Amino-5-phosphomethyl-2-methylpyrimidine | cytosol | - | - | -
S-adenosylmethione:2-demethylmenaquinone methyltransferase | S-Adenosyl-L-methionine + 2-Demethylmenaquinone 8 → S-Adenosyl-homocysteine + H+ + Menaquinone 8 | cytosol | - | - | -

Genes: bioB, T478_RS07180, cobI